# Cyanoamino acid metabolism - Pseudomonas hormoni
KEGG pathway phom00460
Organism: Pseudomonas hormoni (Prokaryotes > Bacteria > other Gammaproteobacteria > Pseudomonas)
The steps and any description are KEGG's general ones. This genome's genes are matched to them by orthology.
Only part of this genome's gene assignments is listed here.
Class: Metabolism > Metabolism of other amino acids

[Reactions]
  Formamide => Ammonia. Formamide + H2O <=> Formate + Ammonia (R00524, EC 3.5.1.49). Catalysed by formamidase: KJF94_07980.
  alpha-Aminopropiononitrile => Alanine. alpha-Aminopropiononitrile + 2 H2O <=> Alanine + Ammonia (R03542, EC 3.5.5.1). Catalysed by nitrilase: KJF94_13100.
  gamma-Amino-gamma-cyanobutanoate => Glutamate. gamma-Amino-gamma-cyanobutanoate + 2 H2O <=> Glutamate + Ammonia (R01887, EC 3.5.5.1). Catalysed by nitrilase: KJF94_13100.
  L-Asparagine => L-Aspartate. L-Asparagine + H2O <=> L-Aspartate + Ammonia (R00485, EC 3.5.1.1). Catalysed by L-asparaginase: KJF94_26185.
  3-Cyano-L-alanine => gamma-Glutamyl-beta-cyanoalanine. 3-Cyano-L-alanine + L-Glutamate <=> gamma-Glutamyl-beta-cyanoalanine + H2O (R03970, EC 2.3.2.2). Catalysed by gamma-glutamyltranspeptidase / glutathione hydrolase: ggt (KJF94_15355), ggt (KJF94_21790).
  3-Aminopropiononitrile => gamma-Glutamyl-beta-aminopropiononitrile. 3-Aminopropiononitrile + L-Glutamate <=> gamma-Glutamyl-beta-aminopropiononitrile + H2O (R03971, EC 2.3.2.2). Catalysed by gamma-glutamyltranspeptidase / glutathione hydrolase: ggt.
  Dhurrin => (S)-4-Hydroxymandelonitrile. Dhurrin + H2O <=> (S)-4-Hydroxymandelonitrile + beta-D-Glucose (R10035, EC 3.2.1.21). Catalysed by beta-glucosidase: bglX (KJF94_03435).
  Prunasin => Mandelonitrile. Prunasin + H2O <=> Mandelonitrile + D-Glucose (R02558, EC 3.2.1.21). Catalysed by beta-glucosidase: bglX.
  Amygdalin => Prunasin. Prunasin + D-Glucose <=> Amygdalin + H2O (R02985, EC 3.2.1.21). Catalysed by beta-glucosidase: bglX.
  Lotaustralin => (2R)-2-Hydroxy-2-methylbutanenitrile. Lotaustralin + H2O <=> (2R)-2-Hydroxy-2-methylbutanenitrile + beta-D-Glucose (R10039, EC 3.2.1.21). Catalysed by beta-glucosidase: bglX.
  Linamarin => Acetone cyanohydrin. Linamarin + H2O <=> Acetone cyanohydrin + beta-D-Glucose (R10040, EC 3.2.1.21). Catalysed by beta-glucosidase: bglX.
